MapMan bin: Phytohormone action > gibberellin > perception and signal transduction
Species: Selaginella moellendorffii
Database: MapMan bin assignment (PLAZA 5.0)
Identifier: 11.6.2
Parent bin: Phytohormone action > gibberellin
Child terms with annotated genes: Phytohormone action > gibberellin > perception and signal transduction > receptor protein (GID1) (2); Phytohormone action > gibberellin > perception and signal transduction > signal transducer (DELLA) (3); Phytohormone action > gibberellin > perception and signal transduction > substrate adaptor of SCF ubiquitin ligase (SLY) (1)

Phytohormone action > gibberellin > perception and signal transduction > receptor protein (GID1) (2):
SMO139G0076, SMO147G0099

Phytohormone action > gibberellin > perception and signal transduction > signal transducer (DELLA) (3):
- SMO340G0048
- SMO367G1030
- SMO266G0072

Phytohormone action > gibberellin > perception and signal transduction > substrate adaptor of SCF ubiquitin ligase (SLY) (1):
SMO271G0134
